# Secondary metabolism > terpenoids > carotenoid biosynthesis > carotenes > zeta-carotene isomerase (Z-ISO)

Organism: Zea mays
Source: MapMan bin assignment (MapMan store resource 537)

Genes assigned to this bin (1):
- LOC100194203 (15-cis-zeta-carotene isomerase, chloroplastic)

Identifier: 9.1.6.1.3
Parent bin: Secondary metabolism > terpenoids > carotenoid biosynthesis > carotenes
